Pathway: Oxidative phosphorylation - Pseudodesulfovibrio cashew
KEGG pathway psel00190
Organism: Pseudodesulfovibrio cashew (Prokaryotes > Bacteria > Thermodesulfobacteriota > Pseudodesulfovibrio)
Genes are placed on KEGG's reference pathway by orthology. The organism may not use every step.
Class: Metabolism > Energy metabolism

[Reactions]
- Succinate + Quinone => Fumarate + Hydroquinone. Quinone + Succinate <=> Hydroquinone + Fumarate (R02164, EC 1.3.5.1). Catalysed by succinate dehydrogenase flavoprotein subunit: GM415_12145; succinate dehydrogenase iron-sulfur subunit: GM415_12150; succinate dehydrogenase subunit C: GM415_12140.
- Ubiquinone + NADH + H+ => Ubiquinol + NAD+. Ubiquinone + NADH + H+ + 4 H+ <=> Ubiquinol + NAD+ + 4 H+ (R11945, EC 7.1.1.2). Catalysed by NADH-quinone oxidoreductase subunit A: GM415_16580; NADH-quinone oxidoreductase subunit B: GM415_16575; NADH-quinone oxidoreductase subunit C: GM415_16570; NADH-quinone oxidoreductase subunit D: GM415_16565; NADH-quinone oxidoreductase subunit H: nuoH (GM415_16560); NADH-quinone oxidoreductase subunit I: GM415_16555; NADH-quinone oxidoreductase subunit J: GM415_16550; NADH-quinone oxidoreductase subunit K: nuoK (GM415_16545); NADH-quinone oxidoreductase subunit M: GM415_16525; NADH-quinone oxidoreductase subunit N: nuoN (GM415_16520).

[Other genes on the map]
- GM415_02805: cytochrome ubiquinol oxidase subunit I [K00425; EC 7.1.1.7]
- cydB (GM415_02800): cytochrome d ubiquinol oxidase subunit II [K00426; EC 7.1.1.7]
- GM415_06725: F0F1 ATP synthase subunit alpha [K02111; EC 7.1.2.2, 7.2.2.1]
- atpD (GM415_06735): F0F1 ATP synthase subunit beta [K02112; EC 7.1.2.2, 7.2.2.1]
- GM415_06730: F0F1 ATP synthase subunit gamma [K02115]
- GM415_06720: F0F1 ATP synthase subunit delta [K02113]
- GM415_06740: F0F1 ATP synthase subunit epsilon [K02114]
- atpB (GM415_06935): F0F1 ATP synthase subunit A [K02108]
- GM415_06710: hypothetical protein [K02109]
- atpF (GM415_06715): F0F1 ATP synthase subunit B [K02109]
- GM415_06940: F0F1 ATP synthase subunit C [K02110]
- GM415_13705: manganese-dependent inorganic pyrophosphatase [K15986; EC 3.6.1.1]

[Modules complete in this genome]
- F-type ATPase, prokaryotes and chloroplasts (M00157)
